Tricarboxylic acid cycle in Clostridium muellerianum

Class: Carbohydrate metabolism. Proteins placed by automatic annotation (unreviewed entries).

Other members. Genes: HBE96_15730 (A0A7Y0EIH2)
